Fatty acid beta-oxidation in Micractinium conductrix

Class: Lipid metabolism. Proteins placed by automatic annotation (unreviewed entries).

Member: enoyl-CoA hydratase (EC 4.2.1.17); 3-hydroxybutyryl-CoA epimerase (EC 5.1.2.3); Delta(3)-Delta(2)-enoyl-CoA isomerase (EC 5.3.3.8). Genes: C2E20_3351 (A0A2P6VH32)
  a (3S)-3-hydroxyacyl-CoA = a (2E)-enoyl-CoA + H2O [RHEA:16105]
  a 4-saturated-(3S)-3-hydroxyacyl-CoA = a (3E)-enoyl-CoA + H2O [RHEA:20724]
  (3S)-3-hydroxybutanoyl-CoA = (3R)-3-hydroxybutanoyl-CoA [RHEA:21760]
  a (3E)-enoyl-CoA = a 4-saturated (2E)-enoyl-CoA [RHEA:45228]
  a (3Z)-enoyl-CoA = a 4-saturated (2E)-enoyl-CoA [RHEA:45900]
Other members. Genes: C2E20_5307 (A0A2P6VB33)
